Pathway: Glyoxylate and dicarboxylate metabolism - Myxococcus sp. MxC21-1
KEGG pathway myx00630
Organism: Myxococcus sp. MxC21-1 (Prokaryotes > Bacteria > Myxococcota > Myxococcus)
Genes are placed on KEGG's reference pathway by orthology. The organism may not use every step.
Class: Metabolism > Carbohydrate metabolism

Glyoxylate cycle (module M00012, complete in this genome)
1) Acetyl-CoA + Oxaloacetate <=> Citrate. Citrate + CoA <=> Acetyl-CoA + H2O + Oxaloacetate (R00351, EC 2.3.3.1). Catalysed by citrate synthase: QEG98_02510, QEG98_18860.
2) Citrate <=> cis-Aconitate. Citrate <=> cis-Aconitate + H2O (R01325, EC 4.2.1.3). Catalysed by aconitate hydratase: acnA (QEG98_07560).
3) cis-Aconitate <=> Isocitrate. Isocitrate <=> cis-Aconitate + H2O (R01900, EC 4.2.1.3). Catalysed by aconitate hydratase: acnA.
4) Isocitrate => Glyoxylate. Isocitrate <=> Succinate + Glyoxylate (R00479, EC 4.1.3.1). Catalysed by isocitrate/methylisocitrate lyase: aceA (QEG98_35945).
5) Acetyl-CoA + Glyoxylate <=> (S)-Malate. (S)-Malate + CoA <=> Acetyl-CoA + H2O + Glyoxylate (R00472, EC 2.3.3.9). Catalysed by malate synthase: aceB (QEG98_35940).
6) (S)-Malate <=> Oxaloacetate. (S)-Malate + NAD+ <=> Oxaloacetate + NADH + H+ (R00342, EC 1.1.1.37). Catalysed by malate dehydrogenase: mdh (QEG98_18970).

Further reactions
* Acetyl-CoA => Acetoacetyl-CoA. 2 Acetyl-CoA <=> CoA + Acetoacetyl-CoA (R00238, EC 2.3.1.9). Catalysed by acetyl-CoA C-acetyltransferase: QEG98_20265, QEG98_39135.
* Propanoyl-CoA => (S)-Methylmalonyl-CoA. ATP + Propanoyl-CoA + HCO3- <=> ADP + Orthophosphate + (S)-Methylmalonyl-CoA (R01859, EC 6.4.1.3). Catalysed by propionyl-CoA carboxylase beta subunit: QEG98_06400.
* (R)-Methylmalonyl-CoA <=> Succinyl-CoA (R00833, EC 5.4.99.2). Catalysed by methylmalonyl-CoA mutase: scpA (QEG98_11930).
* 2-Phosphoglycolate => Glycolate. 2-Phosphoglycolate + H2O <=> Glycolate + Orthophosphate (R01334, EC 3.1.3.18). Catalysed by phosphoglycolate phosphatase: QEG98_33595, QEG98_38330.
* Glycolate + Oxygen <=> Glyoxylate + Hydrogen peroxide (R00475, EC 1.1.3.15). Catalysed by glycolate dehydrogenase FAD-linked subunit: QEG98_15785.
* Hydrogen peroxide => Oxygen. 2 Hydrogen peroxide <=> Oxygen + 2 H2O (R00009, EC 1.11.1.6). Catalysed by catalase: QEG98_23535, QEG98_34695.
* Glyoxylate + L-Glutamate => 2-Oxoglutarate + Glycine. Glycine + 2-Oxoglutarate <=> Glyoxylate + L-Glutamate (R00372, EC 2.6.1.-). Catalysed by 2-aminoadipate transaminase: QEG98_01270.
* Glyoxylate => Glycine. L-Alanine + Glyoxylate <=> Pyruvate + Glycine (R00369, EC 2.6.1.-). Catalysed by 2-aminoadipate transaminase: QEG98_01270.
* Glycine => L-Serine. 5,10-Methylenetetrahydrofolate + Glycine + H2O <=> Tetrahydrofolate + L-Serine (R00945, EC 2.1.2.1). Catalysed by glycine hydroxymethyltransferase: QEG98_24795.
* Glycine => Ammonia. Glycine + Tetrahydrofolate + NAD+ <=> 5,10-Methylenetetrahydrofolate + Ammonia + CO2 + NADH + H+ (R01221, EC 1.4.1.27). Catalysed by glycine cleavage system P protein (glycine dehydrogenase): gcvP (QEG98_16285); dihydrolipoyl dehydrogenase: lpdA (QEG98_22530); glycine cleavage system T protein (aminomethyltransferase): gcvT (QEG98_16275); glycine cleavage system H protein: gcvH (QEG98_16280).
* Formate <=> CO2. Formate + NAD+ <=> H+ + CO2 + NADH (R00519, EC 1.17.1.9). Catalysed by formate dehydrogenase major subunit: fdh (QEG98_20610); formate dehydrogenase iron-sulfur subunit: QEG98_20615.
* Glycolate => Glyoxylate. Glycolate + Acceptor <=> Glyoxylate + Reduced acceptor (R00476, EC 1.1.99.14). Catalysed by glycolate dehydrogenase FAD-linked subunit: QEG98_15785.
* L-Glutamate => L-Glutamine. ATP + L-Glutamate + Ammonia <=> ADP + Orthophosphate + L-Glutamine (R00253, EC 6.3.1.2). Catalysed by glutamine synthetase: QEG98_05265, QEG98_30920.
* Acetate => Acetyl-CoA. ATP + Acetate + CoA <=> AMP + Diphosphate + Acetyl-CoA (R00235, EC 6.2.1.1). Catalysed by acetyl-CoA synthetase: QEG98_05475, acs (QEG98_13615), acs (QEG98_32170).

Compounds on the reference map, across all species
Oxygen; CO2; Ammonia; Pyruvate; Acetyl-CoA; L-Glutamate; 2-Oxoglutarate; Hydrogen peroxide; Acetate; Oxaloacetate; Glycine; Succinate; Glyoxylate; Formate; L-Glutamine; L-Serine; Succinyl-CoA; Propanoyl-CoA; Glycerone phosphate; Butanoyl-CoA; (S)-Malate; Citrate; Glycolate; Hydroxypyruvate; 3-Phospho-D-glycerate; Oxalate; D-Glycerate; Glycolaldehyde; Isocitrate; Oxalyl-CoA; Acetoacetyl-CoA; cis-Aconitate; meso-Tartaric acid; 2-Phospho-D-glycerate; (S)-Methylmalonyl-CoA; Formyl-CoA; Crotonoyl-CoA; Pentanoyl-CoA; (R,R)-Tartaric acid; Dihydroxyfumarate; 2-Phosphoglycolate; 4-Hydroxy-2-oxoglutarate; 2-Hydroxy-3-oxopropanoate; D-Ribulose 1,5-bisphosphate; (R)-Methylmalonyl-CoA; Ethylene glycol; Mesaconate; 3-Ethylmalate; 3-Oxalomalate; 3-Propylmalate; Formyl phosphate; 2-Hydroxy-3-oxoadipate; 2-Hydroxy-3-oxosuccinate; trans-2,3-Epoxysuccinate; (R)-3-Hydroxybutanoyl-CoA; L-threo-3-Methylaspartate; L-Malyl-CoA; L-erythro-3-Methylmalyl-CoA; 2-Methylfumaryl-CoA; N-Formylderivatives; (2S)-Ethylmalonyl-CoA; (2S)-Methylsuccinyl-CoA; (2R)-Ethylmalonyl-CoA; D-Ribulose 1-phosphate

Modules complete in this genome
* Glyoxylate cycle (M00012)
* Glycine cleavage system (M00621)

Related pathways
* Glycolysis / Gluconeogenesis; Citrate cycle (TCA cycle); Pentose phosphate pathway; Ascorbate and aldarate metabolism; Fatty acid degradation; Purine metabolism; Alanine, aspartate and glutamate metabolism; Glycine, serine and threonine metabolism; Pyruvate metabolism; Carbon fixation by Calvin cycle; Vitamin B6 metabolism; Nitrogen metabolism
